Organism: Prevotella amnii DNF00058. Proteins placed by automatic annotation (unreviewed entries).

Sub-pathway: CTP from cytidine
Step 1 of 3: uridine/cytidine kinase (EC 2.7.1.48). Genes: udk (HMPREF9302_06140, A0A096AYF0)
  uridine + ATP = UMP + ADP + H(+) [RHEA:16825]
  cytidine + ATP = CMP + ADP + H(+) [RHEA:24674]

Pathway: CTP biosynthesis via salvage pathway (pyrimidine metabolism) in Prevotella amnii DNF00058.
